Organism: Halobacillus trueperi. Proteins placed by automatic annotation (unreviewed entries).

Sub-pathway: D-glyceraldehyde 3-phosphate and beta-D-fructose 6-phosphate from D-ribose 5-phosphate and D-xylulose 5-phosphate (non-oxidative stage)
Step 2 of 3: transaldolase (EC 2.2.1.2). Genes: fsa (DYE48_09330, A0A3E0J8T2)
  D-sedoheptulose 7-phosphate + D-glyceraldehyde 3-phosphate = D-erythrose 4-phosphate + beta-D-fructose 6-phosphate [RHEA:17053]

Sub-pathway: D-ribulose 5-phosphate from D-glucose 6-phosphate (oxidative stage)
Step 1 of 3: glucose-6-phosphate dehydrogenase (NADP(+)) (EC 1.1.1.49); glucose-6-phosphate dehydrogenase [NAD(P)(+)] (EC 1.1.1.363). Genes: zwf (DYE48_06160, A0A3E0JBQ9)
  D-glucose 6-phosphate + NADP(+) = 6-phospho-D-glucono-1,5-lactone + NADPH + H(+) [RHEA:15841]
Step 3 of 3: phosphogluconate dehydrogenase (NADP(+)-dependent, decarboxylating) (EC 1.1.1.44). Genes: DYE48_06155 (A0A3E0JBV2)
  6-phospho-D-gluconate + NADP(+) = D-ribulose 5-phosphate + CO2 + NADPH [RHEA:10116]

Pathway: pentose phosphate pathway (carbohydrate degradation) in Halobacillus trueperi.
